Organism: Streptomyces violaceoruber. Proteins placed by automatic annotation (unreviewed entries).

Sub-pathway: N-formimidoyl-L-glutamate from L-histidine
Step 1 of 3: histidine ammonia-lyase (EC 4.3.1.3). Genes: hutH (B1H20_23000, A0A1V0UFC7)
  L-histidine = trans-urocanate + NH4(+) [RHEA:21232]
Step 2 of 3: urocanate hydratase (EC 4.2.1.49). Genes: hutU (B1H20_12530, A0A1V0UAI4)
  4-imidazolone-5-propanoate = trans-urocanate + H2O [RHEA:13101]
Step 3 of 3: imidazolonepropionase (EC 3.5.2.7). Genes: hutI (B1H20_12515, A0A1V0UA52)
  4-imidazolone-5-propanoate + H2O = N-formimidoyl-L-glutamate [RHEA:23660]

Pathway: L-histidine degradation into L-glutamate (amino-acid degradation) in Streptomyces violaceoruber.
